Cushing syndrome - Molossus molossus (Pallas's mastiff bat)
KEGG pathway mmf04934
Organism: Molossus molossus (Pallas's mastiff bat) (Eukaryotes > Animals > Mammals > Chiroptera)
Projected from a reference pathway through KEGG orthologs, so not all of it need apply to this organism.
Class: Human Diseases > Endocrine and metabolic disease

Interactions and regulation (reference wiring, genes placed by orthology)
- CRH activates CRHR1/CRHR2.
- CRHR1/CRHR2 activates GNAS/118618304 [GNAS].
- GNAS/118618304 [GNAS] activates ADCY1 group (ADCY1, ADCY2, ADCY3, ADCY4, ADCY5, ADCY6, ADCY7, ADCY8, ADCY9).
- ADCY1 group activates 3',5'-Cyclic AMP.
- 3',5'-Cyclic AMP activates PRKACA/PRKACB.
- PRKACA/PRKACB activates CACNA1C group (CACNA1C, CACNA1D, CACNA1F, CACNA1S).
- PRKACA/PRKACB activates RAP1A/RAP1B and CREB1 group (CREB1, ATF2, ATF4, CREB3L3, CREB3L2, CREB3L1, CREB3, CREB3L4, CREB5, ATF6B) by phosphorylation.
- RAP1A/RAP1B activates BRAF.
- BRAF activates MAP2K1/MAP2K2 by phosphorylation.
- MAP2K1/MAP2K2 activates MAPK1/MAPK3 by phosphorylation.
- MAPK1/MAPK3 activates NR4A1 by phosphorylation.
- NR4A1 induces expression of POMC.
- CREB1 group induces expression of POMC.
- The complex of MEN1 + ASH2L group (ASH2L, RBBP5, WDR5B, WDR5, KMT2A, KMT2D) induces expression of CDKN2C, 118630258 [CDKN2B], 118629860 [CDKN2A] and CDKN1B.
- 118629860 [CDKN2A] inhibits the complex of CCND1 + CDK4/CDK6.
- The complex of CCND1 + CDK4/CDK6 phosphorylates RB1.
- RB1 has lost its interaction with E2F1/E2F2/E2F3.
- 118630258 [CDKN2B] inhibits the complex of CCND1 + CDK4/CDK6.
- CDKN2C inhibits the complex of CCND1 + CDK4/CDK6.
- CDKN1B inhibits the complex of CDK2 + CCNE2/CCNE1.
- The complex of CDK2 + CCNE2/CCNE1 phosphorylates RB1.
- RASD1 has lost its interaction with GNAI1/GNAI2/GNAI3.
- GNAI1/GNAI2/GNAI3 inhibits ADCY1 group.
- Calcium cation activates CAMK2D group (CAMK2D, CAMK2B, CAMK2G, CAMK2A).
- CAMK2D group activates RAP1A/RAP1B.
- 2,3,7,8-Tetrachlorodibenzodioxin binds the complex of AHR + AIP/AIPL1.
- The complex of AHR + ARNT induces expression of CDKN1B.
- CDKN1A inhibits the complex of CDK2 + CCNE2/CCNE1.
- USP8 activates EGFR.
- EGFR indirectly activates MAPK1/MAPK3.
- POMC activates the complex of MRAP + MC2R.
- AGT activates AGTR1.
- AGTR1 activates GNAQ/GNA11.
- GNAQ/GNA11 activates PLCB1 group (PLCB1, PLCB4, PLCB3, PLCB2).
- PLCB1 group activates D-myo-Inositol 1,4,5-trisphosphate.
- D-myo-Inositol 1,4,5-trisphosphate activates ITPR1/ITPR2/ITPR3.
- MC2R activates GNAS/118618304 [GNAS].
- PRKACA/PRKACB inhibits KCNK2.
- PRKACA/PRKACB activates NR5A1, NR4A1, SP1, PBX1 and CREB1 group.
- NR5A1 induces expression of 118643316 [CYP11B1], 118631983 [CYP17A], STAR and NCEH1.
- CREB1 group induces expression of STAR, 118643316 [CYP11B1], 118631983 [CYP17A] and NCEH1.
- PBX1 induces expression of 118643316 [CYP11B1], 118631983 [CYP17A], STAR and NCEH1.
- SP1 induces expression of 118643316 [CYP11B1], 118631983 [CYP17A], STAR and NCEH1.
- NR4A1 induces expression of 118643316 [CYP11B1], 118631983 [CYP17A], STAR and NCEH1.
- Calcium cation inhibits KCNK2.
- WNT2 group (WNT2, WNT2B, WNT3A, WNT3, WNT4, WNT5B, WNT5A, WNT6, WNT7A, WNT7B, WNT8B, WNT8A, WNT9A, WNT9B, WNT10B, WNT10A, WNT11, WNT16, WNT1) activates FZD1 group (FZD1, FZD7, FZD2, FZD3, FZD4, FZD5, FZD8, FZD6, FZD10, FZD9).
- FZD1 group activates DVL3/DVL2/DVL1.
- DVL3/DVL2/DVL1 inhibits GSK3B.
- GSK3B inhibits the complex of APC2/APC + AXIN1/AXIN2 + CTNNB1 by phosphorylation.
- The complex of APC2/APC + AXIN1/AXIN2 + CTNNB1 activates TCF7 group (TCF7, TCF7L1, TCF7L2, LEF1).

Genes
- 118637661: 3 beta-hydroxysteroid dehydrogenase/Delta 5-->4-isomerase-like [K00070; EC 1.1.1.145, 5.3.3.1]
- WNT2 (118620145): protein Wnt-2 [K00182]
- WNT2B (118636917): protein Wnt-2b [K00182]
- WNT3A (118616112): protein Wnt-3a [K00312]
- WNT3 (118634682): proto-oncogene Wnt-3 [K00312]
- WNT4 (118626972): protein Wnt-4 [K00408]
- WNT5B (118624082): protein Wnt-5b [K00444]
- WNT5A (118633580): protein Wnt-5a isoform X1 [K00444]
- WNT6 (118625699): protein Wnt-6 [K00445]
- 118643316: cytochrome P450 11B1 [K00497; EC 1.14.15.4]
- 118641290: cholesterol side-chain cleavage enzyme [K00498; EC 1.14.15.6]
- 118631983: steroid 17-alpha-hydroxylase/17 [K00512; EC 1.14.14.19, 1.14.14.32]
- 118621110: steroid 21-hydroxylase [K00513; EC 1.14.14.16]
- WNT7A (118617714): protein Wnt-7a [K00572]
- WNT7B (118641133): protein Wnt-7b isoform X1 [K00572]
- WNT8B (118632516): protein Wnt-8b [K00714]
- WNT8A (118643565): protein Wnt-8a [K00714]
- WNT9A (118616322): protein Wnt-9a [K01064]
- WNT9B (118634738): protein Wnt-9b [K01064]
- WNT10B (118624238): protein Wnt-10b [K01357]
- WNT10A (118625452): protein Wnt-10a [K01357]
- WNT11 (118627787): protein Wnt-11 [K01384]
- WNT16 (118620176): protein Wnt-16 [K01558]
- FH (118640530): fumarate hydratase, mitochondrial [K01679; EC 4.2.1.2]
- APC2 (118616287): adenomatous polyposis coli protein 2 isoform X1 [K02085]
- APC (118641379): adenomatous polyposis coli protein isoform X1 [K02085]
- CDK4 (118624208): cyclin-dependent kinase 4 isoform X1 [K02089; EC 2.7.11.22]
- CDK6 (118620055): cyclin-dependent kinase 6 [K02091; EC 2.7.11.22]
- CTNNB1 (118632900): catenin beta-1 [K02105]
- AXIN1 (118641544): axin-1 isoform X1 [K02157]
- CDK2 (118624453): cyclin-dependent kinase 2 isoform X1 [K02206; EC 2.7.11.22]
- FZD2 (118634409): frizzled-2 [K02235]
- FZD3 (118615606): frizzled-3 [K02329]
- DVL3 (118617604): segment polarity protein dishevelled homolog DVL-3 isoform X1 [K02353]
- DVL2 (118634222): segment polarity protein dishevelled homolog DVL-2 isoform X1 [K02353]
- DVL1 (118643400): segment polarity protein dishevelled homolog DVL-1 isoform X1 [K02353]
- FZD4 (118628199): frizzled-4 [K02354]
- FZD5 (118625653): frizzled-5 [K02375]
- FZD8 (118635933): frizzled-8 [K02375]
- FZD6 (118631778): frizzled-6 [K02376]
- FZD1 (118619950): frizzled-1 [K02432]
- FZD7 (118625867): frizzled-7 [K02432]
- TCF7 (118643629): transcription factor 7 isoform X1 [K02620]
- FZD10 (118640089): frizzled-10 [K02842]
- FZD9 (118641870): frizzled-9 [K02842]
- GSK3B (118617870): glycogen synthase kinase-3 beta isoform X1 [K03083; EC 2.7.11.26]
- WNT1 (118624573): proto-oncogene Wnt-1 [K03209]
- AGTR1 (118617533): type-1 angiotensin II receptor [K04166]
- MC2R (118619217): adrenocorticotropic hormone receptor [K04200]
- PRKACA (118615793): cAMP-dependent protein kinase catalytic subunit alpha [K04345; EC 2.7.11.11]
- PRKACB (118626166): cAMP-dependent protein kinase catalytic subunit beta isoform X1 [K04345; EC 2.7.11.11]
- RAP1A (118637043): ras-related protein Rap-1A [K04353]
- EGFR (118620077): epidermal growth factor receptor [K04361; EC 2.7.10.1]
- BRAF (118619570): serine/threonine-protein kinase B-raf isoform X1 [K04365; EC 2.7.11.1]
- MAP2K1 (118628434): dual specificity mitogen-activated protein kinase kinase 1 [K04368; EC 2.7.12.2]
- MAP2K2 (118615385): dual specificity mitogen-activated protein kinase kinase 2 [K04369; EC 2.7.12.2]
- MAPK1 (118640210): mitogen-activated protein kinase 1 [K04371; EC 2.7.11.24]
- MAPK3 (118642307): mitogen-activated protein kinase 3 isoform X1 [K04371; EC 2.7.11.24]
- ATF4 (118623538): cyclic AMP-dependent transcription factor ATF-4 [K04374]
- AXIN2 (118634920): axin-2 [K04385]
- ATF2 (118625175): cyclic AMP-dependent transcription factor ATF-2 isoform X1 [K04450]
- NR4A1 (118623887): nuclear receptor subfamily 4 group A member 1 [K04465]
- TCF7L1 (118630569): transcription factor 7-like 1 [K04490]
- TCF7L2 (118632022): transcription factor 7-like 2 isoform X1 [K04491]
- LEF1 (118637343): lymphoid enhancer-binding factor 1 isoform X1 [K04492]
- CCND1 (118628257): G1/S-specific cyclin-D1 [K04503]
- CAMK2D (118615118): calcium/calmodulin-dependent protein kinase type II subunit delta isoform X1 [K04515; EC 2.7.11.17]
- CAMK2B (118619531): calcium/calmodulin-dependent protein kinase type II subunit beta isoform X1 [K04515; EC 2.7.11.17]
- CAMK2G (118632270): calcium/calmodulin-dependent protein kinase type II subunit gamma isoform X1 [K04515; EC 2.7.11.17]
- CAMK2A (118643618): calcium/calmodulin-dependent protein kinase type II subunit alpha isoform X1 [K04515; EC 2.7.11.17]
- CRHR1 (118634053): corticotropin-releasing factor receptor 1 isoform X1 [K04578]
- CRHR2 (118619960): corticotropin-releasing factor receptor 2 isoform X1 [K04579]
- GNAI1 (118620140): guanine nucleotide-binding protein G(i) subunit alpha-1 [K04630]
- GNAI2 (118632994): guanine nucleotide-binding protein G(i) subunit alpha-2 [K04630]
- GNAI3 (118637975): guanine nucleotide-binding protein G(i) subunit alpha [K04630]
- GNAS (118618303): guanine nucleotide-binding protein G(s) subunit alpha isoforms XLas isoform X1 [K04632]
- 118618304: neuroendocrine secretory protein 55-like [K04632]
- GNAQ (118629502): guanine nucleotide-binding protein G(q) subunit alpha isoform X1 [K04634]
- GNA11 (118615876): guanine nucleotide-binding protein subunit alpha-11 [K04635]
- SP1 (118623453): transcription factor Sp1 [K04684]
- 118630258: cyclin-dependent kinase 4 inhibitor B [K04685]
- CACNA1C (118624255): voltage-dependent L-type calcium channel subunit alpha-1C isoform X1 [K04850]
- CACNA1D (118632910): voltage-dependent L-type calcium channel subunit alpha-1D [K04851]
- CACNA1F (118635608): LOW QUALITY PROTEIN: voltage-dependent L-type calcium channel subunit alpha-1F [K04853]
- CACNA1G (118633936): voltage-dependent T-type calcium channel subunit alpha-1G isoform X1 [K04854]
- CACNA1H (118642159): voltage-dependent T-type calcium channel subunit alpha-1H [K04855]
- CACNA1I (118623513): voltage-dependent T-type calcium channel subunit alpha-1I [K04856]
- CACNA1S (118640543): voltage-dependent L-type calcium channel subunit alpha-1S [K04857]
- KCNA4 (118628251): potassium voltage-gated channel Shaker-related subfamily A member 4 [K04877]
- KCNK2 (118637323): potassium channel subfamily K member 2 [K04913]
- KCNK3 (118630963): potassium channel subfamily K member 3 [K04914]
- ITPR1 (118632878): inositol 1,4,5-trisphosphate receptor type 1 isoform X1 [K04958]
- ITPR2 (118623451): inositol 1,4,5-trisphosphate receptor type 2 isoform X1 [K04959]
- ITPR3 (118621173): inositol 1,4,5-trisphosphate receptor type 3 [K04960]
- POMC (118630978): pro-opiomelanocortin [K05228]
- CRH (118631735): corticoliberin [K05256]
- PLCB1 (118618293): 1-phosphatidylinositol 4,5-bisphosphate phosphodiesterase beta-1 [K05858; EC 3.1.4.11]
- PLCB4 (118618784): 1-phosphatidylinositol 4,5-bisphosphate phosphodiesterase beta-4 [K05858; EC 3.1.4.11]
- PLCB3 (118628278): 1-phosphatidylinositol 4,5-bisphosphate phosphodiesterase beta-3 [K05858; EC 3.1.4.11]
- PLCB2 (118632151): 1-phosphatidylinositol 4,5-bisphosphate phosphodiesterase beta-2 [K05858; EC 3.1.4.11]
- CREB1 (118624959): cyclic AMP-responsive element-binding protein 1 isoform X1 [K05870]
- RB1 (118622512): retinoblastoma-associated protein isoform X1 [K06618]
- E2F3 (118626466): transcription factor E2F3 isoform X1 [K06620]
- 118629860: cyclin-dependent kinase inhibitor 2A [K06621]
- CDKN2C (118626383): cyclin-dependent kinase 4 inhibitor C [K06622]
- CDKN1B (118624260): cyclin-dependent kinase inhibitor 1B [K06624]
- CDKN1A (118621843): cyclin-dependent kinase inhibitor 1 [K06625]
- CCNE2 (118631401): G1/S-specific cyclin-E2 isoform X1 [K06626]
- CCNE1 (118639006): G1/S-specific cyclin-E1 [K06626]
- RAP1B (118624733): ras-related protein Rap-1b [K07836]
- RASD1 (118641310): RAS, dexamethasone-induced Ras-related protein 1 [K07843]
- ADCY1 (118620164): adenylate cyclase type 1 [K08041; EC 4.6.1.1]
- ADCY2 (118642779): adenylate cyclase type 2 [K08042; EC 4.6.1.1]
- ADCY3 (118630645): adenylate cyclase type 3 [K08043; EC 4.6.1.1]
- ADCY4 (118631458): adenylate cyclase type 4 [K08044; EC 4.6.1.1]
- ADCY5 (118617134): adenylate cyclase type 5 isoform X1 [K08045; EC 4.6.1.1]
- ADCY6 (118623920): adenylate cyclase type 6 isoform X1 [K08046; EC 4.6.1.1]
- ADCY7 (118639510): adenylate cyclase type 7 isoform X1 [K08047; EC 4.6.1.1]
- ADCY8 (118631528): adenylate cyclase type 8 isoform X1 [K08048; EC 4.6.1.1]
- ADCY9 (118642221): adenylate cyclase type 9 [K08049; EC 4.6.1.1]
- NR5A1 (118629862): steroidogenic factor 1 isoform X1 [K08560]
- CREB5 (118620061): cyclic AMP-responsive element-binding protein 5 isoform X1 [K09047]
- CREB3L3 (118615816): cyclic AMP-responsive element-binding protein 3-like protein 3 isoform X1 [K09048]
- CREB3L2 (118620417): cyclic AMP-responsive element-binding protein 3-like protein 2 [K09048]
- CREB3L1 (118628166): cyclic AMP-responsive element-binding protein 3-like protein 1 [K09048]
- CREB3 (118629628): cyclic AMP-responsive element-binding protein 3 isoform X1 [K09048]
- CREB3L4 (118637511): cyclic AMP-responsive element-binding protein 3-like protein 4 isoform X1 [K09048]
- ATF6B (118621725): cyclic AMP-dependent transcription factor ATF-6 beta [K09049]
- AHR (118620249): aryl hydrocarbon receptor [K09093]
- ARNT (118637089): aryl hydrocarbon receptor nuclear translocator isoform X1 [K09097]
- KMT2A (118629080): histone-lysine N-methyltransferase 2A [K09186; EC 2.1.1.354]
- KMT2D (118624157): histone-lysine N-methyltransferase 2D [K09187; EC 2.1.1.354]
- PBX1 (118637565): pre-B-cell leukemia transcription factor 1 isoform X1 [K09355]
- E2F2 (118626004): transcription factor E2F2 isoform X1 [K09389]
- AGT (118640739): angiotensinogen [K09821]
- USP8 (118632907): ubiquitin carboxyl-terminal hydrolase 8 isoform X1 [K11839; EC 3.4.19.12]
- LDLR (118615655): low-density lipoprotein receptor [K12473]
- PDE11A (118625030): dual 3',5'-cyclic-AMP and -GMP phosphodiesterase 11A [K13298; EC 3.1.4.17, 3.1.4.35]
- SCARB1 (118639923): scavenger receptor class B member 1 isoform X1 [K13885]
- NCEH1 (118617242): neutral cholesterol ester hydrolase 1 isoform X1 [K14349; EC 3.1.1.-]
- RBBP5 (118637474): retinoblastoma-binding protein 5 isoform X1 [K14961]
- WDR5B (118617884): WD repeat-containing protein 5B [K14963]
- WDR5 (118629390): WD repeat-containing protein 5 isoform X1 [K14963]
- ASH2L (118622609): set1/Ash2 histone methyltransferase complex subunit ASH2 isoform X1 [K14964]
- MEN1 (118627987): menin [K14970]
- ORAI1 (118639809): calcium release-activated calcium channel protein 1 [K16056]
- STAR (118622564): steroidogenic acute regulatory protein, mitochondrial [K16931]
- E2F1 (118618748): transcription factor E2F1 [K17454]
- AIP (118629098): AH receptor-interacting protein [K17767]
- AIPL1 (118634200): AH receptor-interacting protein [K17767]
- PDE8A (118640912): high affinity cAMP-specific and IBMX-insensitive 3',5'-cyclic phosphodiesterase 8A isoform X1 [K18437; EC 3.1.4.53]
- PDE8B (118642234): high affinity cAMP-specific and IBMX-insensitive 3',5'-cyclic phosphodiesterase 8B isoform X1 [K18437; EC 3.1.4.53]
- MRAP (118617474): melanocortin-2 receptor accessory protein [K22398]
- ARMC5 (118642451): armadillo repeat-containing protein 5 [K22499]
